Organism: Setaria italica
Source: MapMan bin assignment (PLAZA 5.0)

Genes assigned to this bin (1):
- Seita.9G294600

MapMan bin: Photosynthesis > photophosphorylation > chlororespiration > NADH dehydrogenase-like (NDH) complex > electron donor-binding subcomplex E > component NdhS
Identifier: 1.1.8.1.5.1
Parent bin: Photosynthesis > photophosphorylation > chlororespiration > NADH dehydrogenase-like (NDH) complex > electron donor-binding subcomplex E
